L-methionine biosynthesis via de novo pathway in Phyllobacterium endophyticum

Class: Amino-acid biosynthesis. Proteins placed by automatic annotation (unreviewed entries).

Sub-pathway: L-homocysteine from O-succinyl-L-homoserine
Step 1 of 1. Genes: metZ (CU100_04975, A0A2P7B2M6)
  O-succinyl-L-homoserine + hydrogen sulfide = L-homocysteine + succinate [RHEA:27826]

Sub-pathway: L-homoserine from L-aspartate
Step 1 of 3: aspartate kinase (EC 2.7.2.4). Genes: CU100_23090 (A0A2P7ALA4)
  L-aspartate + ATP = 4-phospho-L-aspartate + ADP [RHEA:23776]
Step 2 of 3: aspartate-semialdehyde dehydrogenase (EC 1.2.1.11). Genes: asd (CU100_01425, A0A2P7AZ35)
  L-aspartate 4-semialdehyde + phosphate + NADP(+) = 4-phospho-L-aspartate + NADPH + H(+) [RHEA:24284]

Sub-pathway: L-methionine from L-homocysteine (MetH route)
Step 1 of 1: methionine synthase (EC 2.1.1.13). Genes: CU100_16220 (A0A2P7ASP7)
  (6S)-5-methyl-5,6,7,8-tetrahydrofolate + L-homocysteine = (6S)-5,6,7,8-tetrahydrofolate + L-methionine [RHEA:11172]

Sub-pathway: O-acetyl-L-homoserine from L-homoserine
Step 1 of 1: homoserine O-acetyltransferase (EC 2.3.1.31). Genes: metXA (CU100_23420, A0A2P7ALF7)
  L-homoserine + acetyl-CoA = O-acetyl-L-homoserine + CoA [RHEA:13701]

Not placed at a step:
Other members. Genes: CU100_10205 (A0A2P7AUZ2)
